Upstream protein: Arf6
Organism: Mus musculus (translated from human by orthology)
Modification: phosphorylation
Evidence: text mining, prediction, high-throughput screens or automatic expansion of pathway diagrams; not curated as such by hand; the effect may be indirect
Protein name: ADP-ribosylation factor 6

Proteins and sites reported downstream:
Mapk1: Thr183 [NCI-PID; PMID 15210957, 16452216, 17363898]; Tyr185 [NCI-PID; PMID 15210957, 16452216, 17363898]
Mapk3: Thr203 [NCI-PID; PMID 15210957, 16452216, 17363898]; Tyr205 [NCI-PID; PMID 15210957, 16452216, 17363898]